Path2Models BMID000000140930: Fatty acid biosynthesis
Organism: Volvox carteri f. nagariensis
48 reactions and 25 genes.
The model assigns no subsystems; reactions are grouped by the KEGG pathway of their KEGG reaction, so a group may be only a fragment of its pathway. Arrows are two-way because the pipeline did not curate directions.

1. R08162, EC 3.1.2.-, 3.1.2.14
   H2O + Hexadecenoyl-[acyl-carrier protein] <-> holo-[acyl-carrier protein] + palmitoleate  (intracellular)
   Genes: VOLCADRAFT_32542

2. R07762, EC 2.3.1.179, 2.3.1.199, 2.3.1.41
   CO(2) + 3-Oxostearoyl-[acp] + holo-[acyl-carrier protein] <-> carboxyacetyl-[acyl-carrier protein] + palmitoyl-[acyl-carrier protein]  (intracellular)
   Genes: VOLCADRAFT_101657 or VOLCADRAFT_104947 or VOLCADRAFT_83790

3. R08161, EC 1.14.19.2
   2 H2O + an oxidized electron acceptor + Hexadecenoyl-[acyl-carrier protein] <-> AH2 + dioxygen + palmitoyl-[acyl-carrier protein]  (intracellular)
   Genes: VOLCADRAFT_109049

4. Acyl-[acyl-carrier-protein],hydrogen-donor:oxygen oxidoreductase, EC 1.14.19.2
   Oleoyl-[acyl-carrier protein] + 2 H2O + an oxidized electron acceptor <-> Octadecanoyl-[acyl-carrier protein] + AH2 + dioxygen  (intracellular)
   Genes: VOLCADRAFT_109049 or VOLCADRAFT_83090

5. R07765, EC 1.3.1.93
   H(+) + NADH(2-) + (2E)-Octadecenoyl-[acp] <-> Octadecanoyl-[acyl-carrier protein] + NAD(+)  (intracellular)
   Genes: VOLCADRAFT_83516 or VOLCADRAFT_72272

6. R08163, EC 3.1.2.14
   stearate + holo-[acyl-carrier protein] <-> Octadecanoyl-[acyl-carrier protein] + H2O  (intracellular)
   Genes: VOLCADRAFT_32542

7. Hexadecanoyl-[acyl-carrier protein]:malonyl-CoA C-acyltransferase(decarboxylating, oxoacyl- and enoyl-reducing), EC 1.3.1.9, 2.3.1.86
   H(+) + NADH(2-) + trans-Hexadec-2-enoyl-[acp] <-> NAD(+) + palmitoyl-[acyl-carrier protein]  (intracellular)
   Genes: VOLCADRAFT_83516

8. Hexadecanoyl-[acyl-carrier protein:malonyl-CoA C-acyltransferase(decarboxylating, oxoacyl- and enoyl-reducing and thioester-hydrolysing), EC 1.3.1.10, 2.3.1.85
   H(+) + trans-Hexadec-2-enoyl-[acp] + NADPH <-> NADP(+) + palmitoyl-[acyl-carrier protein]  (intracellular)
   Genes: VOLCADRAFT_83516

9. R07763, EC 1.1.1.100
   H(+) + 3-Oxostearoyl-[acp] + NADPH <-> 3-Hydroxyoctadecanoyl-[acp] + NADP(+)  (intracellular)
   Genes: VOLCADRAFT_60269 or VOLCADRAFT_79385

10. R07764, EC 4.2.1.134
   H2O + (2E)-Octadecenoyl-[acp] <-> 3-Hydroxyoctadecanoyl-[acp]  (intracellular)
   Genes: VOLCADRAFT_74622 or VOLCADRAFT_61480 or VOLCADRAFT_83422

11. (3R)-3-Hydroxypalmitoyl-[acyl-carrier-protein]:NADP+ oxidoreductase, EC 1.1.1.100, 2.3.1.85, 2.3.1.86
   H(+) + 3-oxopalmitoyl-[acyl-carrier protein] + NADPH <-> (3R)-3-Hydroxypalmitoyl-[acyl-carrier protein] + NADP(+)  (intracellular)
   Genes: VOLCADRAFT_60269 or VOLCADRAFT_79385

12. (3R)-3-Hydroxypalmitoyl-[acyl-carrier-protein] hydro-lyase, EC 2.3.1.85, 2.3.1.86, 4.2.1.59, 4.2.1.61
   H2O + trans-Hexadec-2-enoyl-[acp] <-> (3R)-3-Hydroxypalmitoyl-[acyl-carrier protein]  (intracellular)
   Genes: VOLCADRAFT_74622

13. (3R)-3-Hydroxytetradecanoyl-[acyl-carrier-protein]:NADP+ oxidoreductase, EC 1.1.1.100, 2.3.1.85, 2.3.1.86
   H(+) + 3-Oxotetradecanoyl-[acp] + NADPH <-> (3R)-3-Hydroxytetradecanoyl-[acyl-carrier protein] + NADP(+)  (intracellular)
   Genes: VOLCADRAFT_60269 or VOLCADRAFT_79385

14. (3R)-3-Hydroxypalmitoyl-[acyl-carrier-protein] hydro-lyase, EC 2.3.1.85, 2.3.1.86, 4.2.1.59, 4.2.1.61
   H2O + trans-Tetradec-2-enoyl-[acp] <-> (3R)-3-Hydroxytetradecanoyl-[acyl-carrier protein]  (intracellular)
   Genes: VOLCADRAFT_74622

15. (3R)-3-Hydroxydodecanoyl-[acyl-carrier-protein]:NADP+ oxidoreductase, EC 1.1.1.100, 2.3.1.85, 2.3.1.86
   H(+) + 3-Oxododecanoyl-[acp] + NADPH <-> (R)-3-Hydroxydodecanoyl-[acp] + NADP(+)  (intracellular)
   Genes: VOLCADRAFT_60269 or VOLCADRAFT_79385

16. (3R)-3-Hydroxybutanoyl-[acyl-carrier-protein] hydro-lyase, EC 2.3.1.85, 2.3.1.86, 4.2.1.58, 4.2.1.59, 4.2.1.60, 4.2.1.61
   H2O + trans-Dodec-2-enoyl-[acp] <-> (R)-3-Hydroxydodecanoyl-[acp]  (intracellular)
   Genes: VOLCADRAFT_74622

17. (3R)-3-Hydroxydecanoyl-[acyl-carrier-protein]:NADP+ oxidoreductase, EC 1.1.1.100, 2.3.1.85, 2.3.1.86
   H(+) + 3-Oxodecanoyl-[acp] + NADPH <-> (3R)-3-Hydroxydecanoyl-[acyl-carrier protein] + NADP(+)  (intracellular)
   Genes: VOLCADRAFT_60269 or VOLCADRAFT_79385

18. (3R)-3-Hydroxybutanoyl-[acyl-carrier-protein] hydro-lyase, EC 2.3.1.85, 2.3.1.86, 4.2.1.58, 4.2.1.59, 4.2.1.60, 4.2.1.61
   H2O + trans-Dec-2-enoyl-[acp] <-> (3R)-3-Hydroxydecanoyl-[acyl-carrier protein]  (intracellular)
   Genes: VOLCADRAFT_74622

19. (3R)-3-Hydroxyoctanoyl-[acyl-carrier-protein]:NADP+ oxidoreductase, EC 1.1.1.100, 2.3.1.85, 2.3.1.86
   H(+) + 3-Oxooctanoyl-[acp] + NADPH <-> (3R)-3-Hydroxyoctanoyl-[acyl-carrier protein] + NADP(+)  (intracellular)
   Genes: VOLCADRAFT_60269 or VOLCADRAFT_79385

20. (3R)-3-Hydroxybutanoyl-[acyl-carrier-protein] hydro-lyase, EC 2.3.1.85, 2.3.1.86, 4.2.1.58, 4.2.1.59, 4.2.1.61
   H2O + trans-Oct-2-enoyl-[acp] <-> (3R)-3-Hydroxyoctanoyl-[acyl-carrier protein]  (intracellular)
   Genes: VOLCADRAFT_74622

21. (3R)-3-Hydroxyhexanoyl-[acyl-carrier-protein]:NADP+ oxidoreductase, EC 1.1.1.100, 2.3.1.85, 2.3.1.86
   H(+) + 3-Oxohexanoyl-[acp] + NADPH <-> (R)-3-Hydroxyhexanoyl-[acp] + NADP(+)  (intracellular)
   Genes: VOLCADRAFT_60269 or VOLCADRAFT_79385

22. (3R)-3-Hydroxybutanoyl-[acyl-carrier-protein] hydro-lyase, EC 2.3.1.85, 2.3.1.86, 4.2.1.58, 4.2.1.59
   H2O + trans-Hex-2-enoyl-[acp] <-> (R)-3-Hydroxyhexanoyl-[acp]  (intracellular)
   Genes: VOLCADRAFT_74622

23. (3R)-3-Hydroxybutanoyl-[acyl-carrier protein]:NADP+ oxidoreductase, EC 1.1.1.100, 2.3.1.85, 2.3.1.86
   H(+) + acetoacetyl-[acyl-carrier protein] + NADPH <-> NADP(+) + (3R)-3-Hydroxybutanoyl-[acyl-carrier protein]  (intracellular)
   Genes: VOLCADRAFT_60269 or VOLCADRAFT_79385

24. (3R)-3-Hydroxybutanoyl-[acyl-carrier-protein] hydro-lyase, EC 4.2.1.58, 4.2.1.59
   H2O + But-2-enoyl-[acyl-carrier protein] <-> (3R)-3-Hydroxybutanoyl-[acyl-carrier protein]  (intracellular)
   Genes: VOLCADRAFT_74622

25. Tetradecanoyl-[acyl-carrier protein]:malonyl-CoA C-acyltransferase(decarboxylating, oxoacyl- and enoyl-reducing and thioester-hydrolysing), EC 1.3.1.10, 2.3.1.85
   H(+) + trans-Tetradec-2-enoyl-[acp] + NADPH <-> NADP(+) + myristoyl-[acyl-carrier protein]  (intracellular)
   Genes: VOLCADRAFT_83516

26. Tetradecanoyl-[acyl-carrier protein]:malonyl-[acyl-carrier-protein] C-acyltransferase (decarboxylating), EC 2.3.1.179, 2.3.1.180, 2.3.1.41, 2.3.1.85, 2.3.1.86
   CO(2) + 3-oxopalmitoyl-[acyl-carrier protein] + holo-[acyl-carrier protein] <-> carboxyacetyl-[acyl-carrier protein] + myristoyl-[acyl-carrier protein]  (intracellular)
   Genes: VOLCADRAFT_101657 or VOLCADRAFT_104947 or VOLCADRAFT_83790

27. Acyl-[acyl-carrier-protein]:malonyl-[acyl-carrier-protein] C-acyltransferase (decarboxylating), EC 2.3.1.179, 2.3.1.180, 2.3.1.41, 2.3.1.85, 2.3.1.86
   acetyl-[acyl-carrier protein] + carboxyacetyl-[acyl-carrier protein] <-> acetoacetyl-[acyl-carrier protein] + CO(2) + holo-[acyl-carrier protein]  (intracellular)
   Genes: VOLCADRAFT_60981 or VOLCADRAFT_101657 or VOLCADRAFT_104947 or VOLCADRAFT_83790

28. Oleoyl-[acyl-carrier-protein] hydrolase, EC 3.1.2.14
   oleate + holo-[acyl-carrier protein] <-> Oleoyl-[acyl-carrier protein] + H2O  (intracellular)
   Genes: VOLCADRAFT_32542

29. acetyl-CoA:[acyl-carrier-protein] S-acetyltransferase, EC 2.3.1.179, 2.3.1.180, 2.3.1.38, 2.3.1.41, 2.3.1.85, 2.3.1.86
   CoA + acetyl-[acyl-carrier protein] <-> acetyl-CoA(4-) + holo-[acyl-carrier protein]  (intracellular)
   Genes: VOLCADRAFT_60981

30. dodecanoyl-[acyl-carrier-protein]:malonyl-[acyl-carrier-protein] C-acyltransferase (decarboxylating), EC 2.3.1.179, 2.3.1.180, 2.3.1.41, 2.3.1.85, 2.3.1.86
   CO(2) + 3-Oxotetradecanoyl-[acp] + holo-[acyl-carrier protein] <-> carboxyacetyl-[acyl-carrier protein] + a dodecanoyl-[acp]  (intracellular)
   Genes: VOLCADRAFT_101657 or VOLCADRAFT_104947 or VOLCADRAFT_83790

31. Dodecanoyl-[acyl-carrier protein]:malonyl-CoA C-acyltransferase(decarboxylating, oxoacyl- and enoyl-reducing), EC 1.3.1.9, 2.3.1.86
   H(+) + NADH(2-) + trans-Dodec-2-enoyl-[acp] <-> a dodecanoyl-[acp] + NAD(+)  (intracellular)
   Genes: VOLCADRAFT_83516

32. Dodecanoyl-[acyl-carrier protein]: malonyl-CoA C-acyltransferase(decarboxylating, oxoacyl- and enoyl-reducing and thioester-hydrolysing), EC 1.3.1.10, 2.3.1.85
   H(+) + trans-Dodec-2-enoyl-[acp] + NADPH <-> NADP(+) + a dodecanoyl-[acp]  (intracellular)
   Genes: VOLCADRAFT_83516

33. Decanoyl-[acyl-carrier protein]:malonyl-CoA C-acyltransferase(decarboxylating, oxoacyl- and enoyl-reducing and thioester-hydrolysing), EC 1.3.1.10, 2.3.1.85
   H(+) + trans-Dec-2-enoyl-[acp] + NADPH <-> decanoyl-[acyl-carrier protein] + NADP(+)  (intracellular)
   Genes: VOLCADRAFT_83516

34. Decanoyl-[acyl-carrier protein]:malonyl-[acyl-carrier-protein] C-acyltransferase (decarboxylating), EC 2.3.1.179, 2.3.1.180, 2.3.1.41, 2.3.1.85, 2.3.1.86
   CO(2) + 3-Oxododecanoyl-[acp] + holo-[acyl-carrier protein] <-> decanoyl-[acyl-carrier protein] + carboxyacetyl-[acyl-carrier protein]  (intracellular)
   Genes: VOLCADRAFT_101657 or VOLCADRAFT_104947 or VOLCADRAFT_83790

35. Decanoyl-[acyl-carrier protein]:malonyl-CoA C-acyltransferase(decarboxylating, oxoacyl- and enoyl-reducing), EC 1.3.1.9, 2.3.1.86
   H(+) + NADH(2-) + trans-Dec-2-enoyl-[acp] <-> decanoyl-[acyl-carrier protein] + NAD(+)  (intracellular)
   Genes: VOLCADRAFT_83516

36. Tetradecanoyl-[acyl-carrier protein]:malonyl-CoA C-acyltransferase(decarboxylating, oxoacyl- and enoyl-reducing), EC 1.3.1.9, 2.3.1.86
   H(+) + NADH(2-) + trans-Tetradec-2-enoyl-[acp] <-> myristoyl-[acyl-carrier protein] + NAD(+)  (intracellular)
   Genes: VOLCADRAFT_83516

37. Octanoyl-[acyl-carrier protein]:malonyl-CoA C-acyltransferase(decarboxylating, oxoacyl- and enoyl-reducing), EC 1.3.1.9, 2.3.1.86
   H(+) + NADH(2-) + trans-Oct-2-enoyl-[acp] <-> NAD(+) + octanoyl-[acyl-carrier protein]  (intracellular)
   Genes: VOLCADRAFT_83516

38. Hexanoyl-[acyl-carrier protein]:malonyl-CoA C-acyltransferase(decarboxylating, oxoacyl- and enoyl-reducing), EC 1.3.1.9, 2.3.1.86
   H(+) + NADH(2-) + trans-Hex-2-enoyl-[acp] <-> Hexanoyl-[acp] + NAD(+)  (intracellular)
   Genes: VOLCADRAFT_83516

39. hexanoyl-[acyl-carrier protein]:malonyl-[acyl-carrier-protein] C-acyltransferase (decarboxylating), EC 2.3.1.179, 2.3.1.180, 2.3.1.41, 2.3.1.85, 2.3.1.86
   CO(2) + 3-Oxooctanoyl-[acp] + holo-[acyl-carrier protein] <-> carboxyacetyl-[acyl-carrier protein] + Hexanoyl-[acp]  (intracellular)
   Genes: VOLCADRAFT_101657 or VOLCADRAFT_104947 or VOLCADRAFT_83790

40. Hexanoyl-[acyl-carrier protein]:oxoacyl- and enoyl-reducing and thioester-hydrolysing), EC 1.3.1.10, 2.3.1.85
   H(+) + trans-Hex-2-enoyl-[acp] + NADPH <-> Hexanoyl-[acp] + NADP(+)  (intracellular)
   Genes: VOLCADRAFT_83516

41. Octanoyl-[acyl-carrier protein]:malonyl-CoA C-acyltransferase(decarboxylating, oxoacyl- and enoyl-reducing and thioester-hydrolysing), EC 1.3.1.10, 2.3.1.85
   H(+) + trans-Oct-2-enoyl-[acp] + NADPH <-> NADP(+) + octanoyl-[acyl-carrier protein]  (intracellular)
   Genes: VOLCADRAFT_83516

42. Butyryl-[acyl-carrier protein]:malonyl-CoA C-acyltransferase(decarboxylating, oxoacyl- and enoyl-reducing and thioester-hydrolysing), EC 1.3.1.10
   H(+) + But-2-enoyl-[acyl-carrier protein] + NADPH <-> Butyryl-[acp] + NADP(+)  (intracellular)
   Genes: VOLCADRAFT_83516

43. butyryl-[acyl-carrier protein]:malonyl-[acyl-carrier-protein] C-acyltransferase (decarboxylating), EC 2.3.1.179, 2.3.1.180, 2.3.1.41, 2.3.1.85, 2.3.1.86
   CO(2) + 3-Oxohexanoyl-[acp] + holo-[acyl-carrier protein] <-> carboxyacetyl-[acyl-carrier protein] + Butyryl-[acp]  (intracellular)
   Genes: VOLCADRAFT_101657 or VOLCADRAFT_104947 or VOLCADRAFT_83790

44. Butyryl-[acyl-carrier protein]:malonyl-CoA C-acyltransferase(decarboxylating, oxoacyl- and enoyl-reducing), EC 1.3.1.9, 2.3.1.86
   H(+) + NADH(2-) + But-2-enoyl-[acyl-carrier protein] <-> Butyryl-[acp] + NAD(+)  (intracellular)
   Genes: VOLCADRAFT_83516

45. Octanoyl-[acyl-carrier protein]:malonyl-[acyl-carrier-protein] C-acyltransferase (decarboxylating), EC 2.3.1.179, 2.3.1.180, 2.3.1.41, 2.3.1.85, 2.3.1.86
   CO(2) + 3-Oxodecanoyl-[acp] + holo-[acyl-carrier protein] <-> carboxyacetyl-[acyl-carrier protein] + octanoyl-[acyl-carrier protein]  (intracellular)
   Genes: VOLCADRAFT_101657 or VOLCADRAFT_104947 or VOLCADRAFT_83790

46. Malonyl-CoA:[acyl-carrier-protein] S-malonyltransferase, EC 2.3.1.0, 2.3.1.39, 2.3.1.85, 2.3.1.86
   CoA + carboxyacetyl-[acyl-carrier protein] <-> malonyl-CoA(5-) + holo-[acyl-carrier protein]  (intracellular)
   Genes: VOLCADRAFT_104457

47. Acetyl-CoA:carbon-dioxide ligase (ADP-forming), EC 6.4.1.2
   H(+) + malonyl-CoA(5-) + ADP + phosphate <-> acetyl-CoA(4-) + ATP + bicarbonate  (intracellular)
   Genes: VOLCADRAFT_106840 or VOLCADRAFT_120546 or VOLCADRAFT_77540 or VOLCADRAFT_81953 or VOLCADRAFT_82311

48. Palmitate:CoA ligase (AMP-forming), EC 6.2.1.12, 6.2.1.3
   diphosphate(3-) + AMP + palmitoyl-CoA <-> palmitate + CoA + ATP  (intracellular)
   Genes: VOLCADRAFT_120723 or VOLCADRAFT_73402 or VOLCADRAFT_73622 or VOLCADRAFT_79297 or VOLCADRAFT_84379

Genes: VOLCADRAFT_32542, VOLCADRAFT_109049, VOLCADRAFT_83090, VOLCADRAFT_83516, VOLCADRAFT_72272, VOLCADRAFT_74622, VOLCADRAFT_61480, VOLCADRAFT_83422, VOLCADRAFT_101657, VOLCADRAFT_104947, VOLCADRAFT_83790, VOLCADRAFT_60269, VOLCADRAFT_79385, VOLCADRAFT_60981, VOLCADRAFT_104457, VOLCADRAFT_120723, VOLCADRAFT_73402, VOLCADRAFT_73622, VOLCADRAFT_79297, VOLCADRAFT_84379, VOLCADRAFT_106840, VOLCADRAFT_120546, VOLCADRAFT_77540, VOLCADRAFT_81953, VOLCADRAFT_82311